Pathway: Lipoic acid metabolism - Macrococcus animalis
KEGG pathway manm00785
Organism: Macrococcus animalis (Prokaryotes > Bacteria > Bacilli > Macrococcus)
Derived from the reference map by orthology, which does not show that the pathway is active here.
Only part of this genome's gene assignments is listed here.
Class: Metabolism > Metabolism of cofactors and vitamins

## Pyruvate oxidation, pyruvate => acetyl-CoA (module M00307, complete in this genome)
1. Pyruvate + Thiamin diphosphate => 2-(alpha-Hydroxyethyl)thiamine diphosphate. Pyruvate + Thiamin diphosphate <=> 2-(alpha-Hydroxyethyl)thiamine diphosphate + CO2 (R00014, EC 1.2.4.1). Catalysed by pyruvate dehydrogenase E1 component subunit alpha: pdhA (ACMGE9_01590); pyruvate dehydrogenase E1 component subunit beta: ACMGE9_01585.
2. 2-(alpha-Hydroxyethyl)thiamine diphosphate + Enzyme N6-(lipoyl)lysine <=> [Dihydrolipoyllysine-residue acetyltransferase] S-acetyldihydrolipoyllysine + Thiamin diphosphate (R03270, EC 1.2.4.1). Catalysed by pyruvate dehydrogenase E1 component subunit alpha: pdhA; pyruvate dehydrogenase E1 component subunit beta: ACMGE9_01585.
3. [Dihydrolipoyllysine-residue acetyltransferase] S-acetyldihydrolipoyllysine => Acetyl-CoA + Enzyme N6-(dihydrolipoyl)lysine. Acetyl-CoA + Enzyme N6-(dihydrolipoyl)lysine <=> CoA + [Dihydrolipoyllysine-residue acetyltransferase] S-acetyldihydrolipoyllysine (R02569, EC 2.3.1.12). Catalysed by pyruvate dehydrogenase E2 component (dihydrolipoyllysine-residue acetyltransferase): ACMGE9_04435.
- Alternative to steps 1-3: Pyruvate => Acetyl-CoA. Pyruvate + CoA + NAD+ <=> Acetyl-CoA + CO2 + NADH + H+ (R00209, EC 1.2.1.104). Catalysed by pyruvate dehydrogenase E1 component subunit alpha: pdhA; pyruvate dehydrogenase E1 component subunit beta: ACMGE9_01585; dihydrolipoyl dehydrogenase: lpdA (ACMGE9_01575), lpdA (ACMGE9_04450); pyruvate dehydrogenase E2 component (dihydrolipoyllysine-residue acetyltransferase): ACMGE9_04435.
4. Enzyme N6-(dihydrolipoyl)lysine <=> Enzyme N6-(lipoyl)lysine. Enzyme N6-(dihydrolipoyl)lysine + NAD+ <=> Enzyme N6-(lipoyl)lysine + NADH + H+ (R07618, EC 1.8.1.4). Catalysed by dihydrolipoyl dehydrogenase: lpdA.

## Glycine cleavage system (module M00621, partly present)
1. Glycine + Lipoylprotein <=> [Protein]-S8-aminomethyldihydrolipoyllysine + CO2 (R03425, EC 1.4.4.2). Catalysed by glycine cleavage system P protein (glycine dehydrogenase) subunit 1: gcvPA (ACMGE9_11695).
2. [Protein]-S8-aminomethyldihydrolipoyllysine + Tetrahydrofolate <=> Dihydrolipoylprotein + 5,10-Methylenetetrahydrofolate + Ammonia (R04125, EC 2.1.2.10). Catalysed by glycine cleavage system T protein (aminomethyltransferase): gcvT (ACMGE9_11690).
3. Dihydrolipoylprotein <=> Lipoylprotein. Dihydrolipoylprotein + NAD+ <=> Lipoylprotein + NADH + H+ (R03815, EC 1.8.1.4). Catalysed by dihydrolipoyl dehydrogenase: lpdA.
4. From the substrate of step 2: Glycine + Tetrahydrofolate => Ammonia + 5,10-Methylenetetrahydrofolate. Glycine + Tetrahydrofolate + NAD+ <=> 5,10-Methylenetetrahydrofolate + Ammonia + CO2 + NADH + H+ (R01221, EC 1.4.1.27). Catalysed by glycine cleavage system P protein (glycine dehydrogenase) subunit 1: gcvPA; dihydrolipoyl dehydrogenase: lpdA; glycine cleavage system T protein (aminomethyltransferase): gcvT; glycine cleavage system H protein: gcvH (ACMGE9_02500).

## Lipoic acid biosynthesis, plants and bacteria, octanoyl-ACP => dihydrolipoyl-E2/H (module M00881, partly present)
1. Octanoyl-[acp] => [Lipoyl-carrier protein E2]-N6-octanoyl-L-lysine. Reaction R12427.
2. [Lipoyl-carrier protein E2]-N6-octanoyl-L-lysine => Enzyme N6-(dihydrolipoyl)lysine. [Lipoyl-carrier protein E2]-N6-octanoyl-L-lysine + [Fe-S] cluster scaffold protein carrying a [4Fe-4S]2+ cluster + 2 S-Adenosyl-L-methionine + 2 Reduced [2Fe-2S] ferredoxin + 8 H+ <=> Enzyme N6-(dihydrolipoyl)lysine + [Fe-S] cluster scaffold protein + 2 Hydrogen sulfide + 4 Fe2+ + 2 L-Methionine + 2 5'-Deoxyadenosine + 2 Oxidized [2Fe-2S] ferredoxin (R12423, EC 2.8.1.8). Catalysed by lipoyl synthase: lipA (ACMGE9_02415).
3. From the substrate of step 1: Octanoyl-[acp] => [Glycine cleavage system H]-N6-octanoyl-L-lysine. Reaction R12428.
4. [Glycine cleavage system H]-N6-octanoyl-L-lysine => Dihydrolipoylprotein. [Glycine cleavage system H]-N6-octanoyl-L-lysine + [Fe-S] cluster scaffold protein carrying a [4Fe-4S]2+ cluster + 2 S-Adenosyl-L-methionine + 2 Reduced [2Fe-2S] ferredoxin + 8 H+ <=> Dihydrolipoylprotein + [Fe-S] cluster scaffold protein + 2 Hydrogen sulfide + 4 Fe2+ + 2 L-Methionine + 2 5'-Deoxyadenosine + 2 Oxidized [2Fe-2S] ferredoxin (R12424, EC 2.8.1.8). Catalysed by lipoyl synthase: lipA.

## Further reactions
- [Dihydrolipoyllysine-residue succinyltransferase] S-glutaryldihydrolipoyllysine => Enzyme N6-(dihydrolipoyl)lysine + Glutaryl-CoA. Glutaryl-CoA + Enzyme N6-(dihydrolipoyl)lysine <=> CoA + [Dihydrolipoyllysine-residue succinyltransferase] S-glutaryldihydrolipoyllysine (R02571, EC 2.3.1.61). Catalysed by 2-oxoglutarate dehydrogenase E2 component (dihydrolipoamide succinyltransferase): odhB (ACMGE9_12735).
- [Dihydrolipoyllysine-residue succinyltransferase] S-succinyldihydrolipoyllysine => Succinyl-CoA + Enzyme N6-(dihydrolipoyl)lysine. Succinyl-CoA + Enzyme N6-(dihydrolipoyl)lysine <=> CoA + [Dihydrolipoyllysine-residue succinyltransferase] S-succinyldihydrolipoyllysine (R02570, EC 2.3.1.61). Catalysed by 2-oxoglutarate dehydrogenase E2 component (dihydrolipoamide succinyltransferase): odhB.

## Modules complete in this genome
- Pyruvate oxidation, pyruvate => acetyl-CoA (M00307)
- Lipoic acid biosynthesis, animals and bacteria, octanoyl-ACP => dihydrolipoyl-H => dihydrolipoyl-E2 (M00883)
